[NiFe] hydrogenase maturation in Intestinibaculum porci

Class: Protein modification. Proteins placed by automatic annotation (unreviewed entries).

Member. Genes: SG0102_13070 (A0A3G9JMZ1)
  C-terminal L-cysteinyl-[HypE protein] + carbamoyl phosphate + ATP + H2O = C-terminal S-carboxamide-L-cysteinyl-[HypE protein] + AMP + phosphate + diphosphate + H(+) [RHEA:55636]
